DTTP biosynthesis in Neolewinella agarilytica

Class: Pyrimidine metabolism. Proteins placed by automatic annotation (unreviewed entries).

Member: thymidylate synthase (EC 2.1.1.45). Genes: thyA (SAMN05444359_10165, A0A1H8YXE9)
  dUMP + (6R)-5,10-methylene-5,6,7,8-tetrahydrofolate = 7,8-dihydrofolate + dTMP [RHEA:12104]
